Prephenate biosynthesis in Thermocrinis ruber

Class: Metabolic intermediate biosynthesis. Proteins placed by automatic annotation (unreviewed entries).

Sub-pathway: prephenate from chorismate
Step 1 of 1: chorismate mutase (EC 5.4.99.5); prephenate dehydratase (EC 4.2.1.51). Genes: THERU_00665 (W0DA95)
  chorismate = prephenate [RHEA:13897]
  prephenate + H(+) = 3-phenylpyruvate + CO2 + H2O [RHEA:21648]
